# RNA biosynthesis > RNA polymerase II-dependent transcription > transcription co-activation > TFIId complex > component HAF/TAF1

Organism: Brachypodium distachyon
Source: MapMan bin assignment (PLAZA 5.0)

Genes assigned to this bin (1):
- LOC100835170 (transcription initiation factor TFIID subunit 1)

Identifier: 15.3.4.2.2
Parent bin: RNA biosynthesis > RNA polymerase II-dependent transcription > transcription co-activation > TFIId complex
